L-methionine biosynthesis via de novo pathway in Durio zibethinus

Class: Amino-acid biosynthesis. Proteins placed by automatic annotation (unreviewed entries).

Sub-pathway: L-homoserine from L-aspartate
Step 1 of 3: aspartate kinase (EC 2.7.2.4). Genes: LOC111292933 (A0A6P5YLD0), LOC111298465 (A0A6P5Z8V3), LOC111315872 (A0A6P6B9W4)
  L-aspartate + ATP = 4-phospho-L-aspartate + ADP [RHEA:23776]
Step 1 of 3: aspartate kinase (EC 2.7.2.4); homoserine dehydrogenase (EC 1.1.1.3). Genes: LOC111276807 (A0A6P5WQS7)
  L-aspartate + ATP = 4-phospho-L-aspartate + ADP [RHEA:23776]
  L-homoserine + NADP(+) = L-aspartate 4-semialdehyde + NADPH + H(+) [RHEA:15761]
Step 2 of 3: aspartate-semialdehyde dehydrogenase (EC 1.2.1.11). Genes: LOC111282954 (A0A6P5XGY2), LOC111317558 (A0A6P6BF43)
  L-aspartate 4-semialdehyde + phosphate + NADP(+) = 4-phospho-L-aspartate + NADPH + H(+) [RHEA:24284]
Step 3 of 3: homoserine dehydrogenase (EC 1.1.1.3). Genes: LOC111285839 (A0A6P5XSI8)
  L-homoserine + NADP(+) = L-aspartate 4-semialdehyde + NADPH + H(+) [RHEA:15761]

Sub-pathway: L-methionine from L-homocysteine (MetE route)
Step 1 of 1: 5-methyltetrahydropteroyltriglutamate--homocysteine S-methyltransferase (EC 2.1.1.14). Genes: LOC111277019 (A0A6P5WRW9), LOC111285002 (A0A6P5XP72), LOC111293792 (A0A6P5YPQ0), LOC111295901 (A0A6P5YYW8)
  5-methyltetrahydropteroyltri-L-glutamate + L-homocysteine = tetrahydropteroyltri-L-glutamate + L-methionine [RHEA:21196]
